CDP-diacylglycerol biosynthesis in Melanocharis versteri

Class: Phospholipid metabolism. Proteins placed by automatic annotation (unreviewed entries).

Sub-pathway: CDP-diacylglycerol from sn-glycerol 3-phosphate
Step 3 of 3: phosphatidate cytidylyltransferase (EC 2.7.7.41). Genes: Cds2 (MELVER_R01368, A0A7K7ZGE0)
  a 1,2-diacyl-sn-glycero-3-phosphate + CTP + H(+) = a CDP-1,2-diacyl-sn-glycerol + diphosphate [RHEA:16229]
  1-octadecanoyl-2-(9Z,12Z-octadecadienoyl)-sn-glycero-3-phosphate + CTP + H(+) = 1-octadecanoyl-2-(9Z,12Z-octadecadienoyl)-sn-glycero-3-cytidine-5'-diphosphate + diphosphate [RHEA:45660]
  1,2-di-(5Z,8Z,11Z,14Z)-eicosatetraenoyl-sn-glycero-3-phosphate + CTP + H(+) = 1,2-di-(5Z,8Z,11Z,14Z-eicosatetraenoyl)-sn-glycero-3-cytidine-5'-diphosphate + diphosphate [RHEA:45656]
  1,2-di-(9Z,12Z-octadecadienoyl)-sn-glycero-3-phosphate + CTP + H(+) = 1,2-di-(9Z,12Z-octadecadienoyl)-sn-glycero-3-cytidine-5'-diphosphate + diphosphate [RHEA:45672]
  1-octadecanoyl-2-(9Z-octadecenoyl)-sn-glycero-3-phosphate + CTP + H(+) = 1-octadecanoyl-2-(9Z-octadecenoyl)-sn-glycero-3-cytidine-5'-diphosphate + diphosphate [RHEA:45664]
  1-octadecanoyl-2-(5Z,8Z,11Z,14Z-eicosatetraenoyl)-sn-glycero-3-phosphate + CTP + H(+) = 1-octadecanoyl-2-(5Z,8Z,11Z,14Z-eicosatetraenoyl)-sn-glycero-3-cytidine-5'-diphosphate + diphosphate [RHEA:45648]
  1,2-di-(9Z-octadecenoyl)-sn-glycero-3-phosphate + CTP + H(+) = 1,2-di-(9Z-octadecenoyl)-sn-glycero-3-cytidine-5'-diphosphate + diphosphate [RHEA:45676]
  1-octadecanoyl-2-(4Z,7Z,10Z,13Z,16Z,19Z-docosahexaenoyl)-sn-glycero-3-phosphate + CTP + H(+) = 1-octadecanoyl-2-(4Z,7Z,10Z,13Z,16Z,19Z-docosahexaenoyl)-sn-glycero-3-cytidine-5'-diphosphate + diphosphate [RHEA:45668]
  1-hexadecanoyl-2-(5Z,8Z,11Z,14Z-eicosatetraenoyl)-sn-glycero-3-phosphate + CTP + H(+) = 1-hexadecanoyl-2-(5Z,8Z,11Z,14Z-eicosatetraenoyl)-sn-glycero-3-cytidine-5'-diphosphate + diphosphate [RHEA:45652]
Step 3 of 3: phosphatidate cytidylyltransferase (EC 2.7.7.41). Genes: Cds1 (MELVER_R03877, A0A7K8A4S0)
  a 1,2-diacyl-sn-glycero-3-phosphate + CTP + H(+) = a CDP-1,2-diacyl-sn-glycerol + diphosphate [RHEA:16229]
  1-octadecanoyl-2-(9Z-octadecenoyl)-sn-glycero-3-phosphate + CTP + H(+) = 1-octadecanoyl-2-(9Z-octadecenoyl)-sn-glycero-3-cytidine-5'-diphosphate + diphosphate [RHEA:45664]
  1-octadecanoyl-2-(5Z,8Z,11Z,14Z-eicosatetraenoyl)-sn-glycero-3-phosphate + CTP + H(+) = 1-octadecanoyl-2-(5Z,8Z,11Z,14Z-eicosatetraenoyl)-sn-glycero-3-cytidine-5'-diphosphate + diphosphate [RHEA:45648]
  1,2-di-(5Z,8Z,11Z,14Z)-eicosatetraenoyl-sn-glycero-3-phosphate + CTP + H(+) = 1,2-di-(5Z,8Z,11Z,14Z-eicosatetraenoyl)-sn-glycero-3-cytidine-5'-diphosphate + diphosphate [RHEA:45656]
  1-octadecanoyl-2-(4Z,7Z,10Z,13Z,16Z,19Z-docosahexaenoyl)-sn-glycero-3-phosphate + CTP + H(+) = 1-octadecanoyl-2-(4Z,7Z,10Z,13Z,16Z,19Z-docosahexaenoyl)-sn-glycero-3-cytidine-5'-diphosphate + diphosphate [RHEA:45668]
  1-hexadecanoyl-2-(5Z,8Z,11Z,14Z-eicosatetraenoyl)-sn-glycero-3-phosphate + CTP + H(+) = 1-hexadecanoyl-2-(5Z,8Z,11Z,14Z-eicosatetraenoyl)-sn-glycero-3-cytidine-5'-diphosphate + diphosphate [RHEA:45652]
  1-octadecanoyl-2-(9Z,12Z-octadecadienoyl)-sn-glycero-3-phosphate + CTP + H(+) = 1-octadecanoyl-2-(9Z,12Z-octadecadienoyl)-sn-glycero-3-cytidine-5'-diphosphate + diphosphate [RHEA:45660]
  1,2-di-(9Z-octadecenoyl)-sn-glycero-3-phosphate + CTP + H(+) = 1,2-di-(9Z-octadecenoyl)-sn-glycero-3-cytidine-5'-diphosphate + diphosphate [RHEA:45676]
  1,2-di-(9Z,12Z-octadecadienoyl)-sn-glycero-3-phosphate + CTP + H(+) = 1,2-di-(9Z,12Z-octadecadienoyl)-sn-glycero-3-cytidine-5'-diphosphate + diphosphate [RHEA:45672]

Not placed at a step:
Other members. Genes: Tamm41 (MELVER_R02541, A0A7K7Z444)
